Ribosome 30S subunit in Geminocystis herdmanii PCC 6308

Genome GCF_000332235.1 (Cyanobacteriota); 21 of 21 orthologous groups present.

- RpsA, Ribosomal protein S1 (COG0539): SYN6308_RS00555 (WP_040466908.1, 353 aa), SYN6308_RS06440 (WP_017293619.1, 301 aa), SYN6308_RS23985 (WP_017295327.1, 573 aa)
- RpsB, Ribosomal protein S2 (COG0052): SYN6308_RS02500 (WP_017292856.1, 268 aa)
- RpsC, Ribosomal protein S3 (COG0092): SYN6308_RS20995 (WP_017296437.1, 240 aa)
- RpsD, Ribosomal protein S4 or related protein (COG0522): SYN6308_RS11730 (WP_017294635.1, 202 aa)
- RpsE, Ribosomal protein S5 (COG0098): SYN6308_RS20945 (WP_017296427.1, 184 aa)
- RpsF, Ribosomal protein S6 (COG0360): SYN6308_RS18080 (WP_040466890.1, 149 aa)
- RpsG, Ribosomal protein S7 (COG0049): SYN6308_RS05150 (WP_017293369.1, 156 aa)
- RpsH, Ribosomal protein S8 (COG0096): SYN6308_RS20960 (WP_017296430.1, 133 aa)
- RpsI, Ribosomal protein S9 (COG0103): SYN6308_RS20890 (WP_017296416.1, 132 aa)
- RpsJ, Ribosomal protein S10 (COG0051): SYN6308_RS05165 (WP_015223309.1, 105 aa)
- RpsK, Ribosomal protein S11 (COG0100): SYN6308_RS20915 (WP_017296421.1, 130 aa)
- RpsL, Ribosomal protein S12 (COG0048): SYN6308_RS05145 (WP_017293368.1, 124 aa)
- RpsM, Ribosomal protein S13 (COG0099): SYN6308_RS20920 (WP_017296422.1, 126 aa)
- RpsN, Ribosomal protein S14 (COG0199): SYN6308_RS10095 (WP_026102014.1, 100 aa)
- RpsO, Ribosomal protein S15P/S13E (COG0184): SYN6308_RS14810 (WP_017295233.1, 89 aa)
- RpsP, Ribosomal protein S16 (COG0228): SYN6308_RS14975 (WP_017295262.1, 82 aa)
- RpsQ, Ribosomal protein S17 (COG0186): SYN6308_RS20980 (WP_017296434.1, 82 aa)
- RpsR, Ribosomal protein S18 (COG0238): SYN6308_RS06260 (WP_017293584.1, 71 aa)
- RpsS, Ribosomal protein S19 (COG0185): SYN6308_RS21005 (WP_017296439.1, 92 aa)
- RpsT, Ribosomal protein S20 (COG0268): SYN6308_RS16665 (WP_017295587.1, 98 aa)
- RpsU, Ribosomal protein S21 (COG0828): SYN6308_RS19815 (WP_015222259.1, 58 aa)
